L-lysine biosynthesis via DAP pathway in Neoundibacterium piscinae

Class: Amino-acid biosynthesis. Proteins placed by automatic annotation (unreviewed entries).

Sub-pathway: (S)-tetrahydrodipicolinate from L-aspartate
Step 1 of 4: aspartate kinase (EC 2.7.2.4). Genes: EJG51_003745 (A0A6M4A2F2)
  L-aspartate + ATP = 4-phospho-L-aspartate + ADP [RHEA:23776]
Step 2 of 4: aspartate-semialdehyde dehydrogenase (EC 1.2.1.11). Genes: asd (EJG51_005305, A0A6M4A346)
  L-aspartate 4-semialdehyde + phosphate + NADP(+) = 4-phospho-L-aspartate + NADPH + H(+) [RHEA:24284]
Step 4 of 4: 4-hydroxy-tetrahydrodipicolinate reductase (EC 1.17.1.8). Genes: dapB (EJG51_017155, A0A6M4ABU4)
  (S)-2,3,4,5-tetrahydrodipicolinate + NADP(+) + H2O = (2S,4S)-4-hydroxy-2,3,4,5-tetrahydrodipicolinate + NADPH + H(+) [RHEA:35331]
  (S)-2,3,4,5-tetrahydrodipicolinate + NAD(+) + H2O = (2S,4S)-4-hydroxy-2,3,4,5-tetrahydrodipicolinate + NADH + H(+) [RHEA:35323]

Sub-pathway: LL-2,6-diaminopimelate from (S)-tetrahydrodipicolinate (succinylase route)
Step 1 of 3: 2,3,4,5-tetrahydropyridine-2,6-dicarboxylate N-succinyltransferase (EC 2.3.1.117). Genes: dapD (EJG51_002715, A0A6M4A1B4)
  (S)-2,3,4,5-tetrahydrodipicolinate + succinyl-CoA + H2O = (S)-2-succinylamino-6-oxoheptanedioate + CoA [RHEA:17325]
Step 3 of 3: succinyl-diaminopimelate desuccinylase (EC 3.5.1.18). Genes: dapE (EJG51_002700, A0A6M4A0X3)
  N-succinyl-(2S,6S)-2,6-diaminopimelate + H2O = (2S,6S)-2,6-diaminopimelate + succinate [RHEA:22608]

Sub-pathway: DL-2,6-diaminopimelate from LL-2,6-diaminopimelate
Step 1 of 1: diaminopimelate epimerase (EC 5.1.1.7). Genes: dapF (EJG51_009860, A0A6M4A688)
  (2S,6S)-2,6-diaminopimelate = meso-2,6-diaminopimelate [RHEA:15393]

Sub-pathway: L-lysine from DL-2,6-diaminopimelate
Step 1 of 1: diaminopimelate decarboxylase (EC 4.1.1.20). Genes: lysA (EJG51_014235, A0A6M4A6L3)
  meso-2,6-diaminopimelate + H(+) = L-lysine + CO2 [RHEA:15101]
